# Nutrient uptake > nitrogen assimilation > nitrate assimilation > nitrate reductase

Organism: Arabidopsis thaliana
Source: MapMan bin assignment (Mercator4 X4, Ensembl Plants 39)

Genes assigned to this bin (1):
- NIA1 (nitrate reductase 1)

Identifier: 25.1.4.1
Parent bin: Nutrient uptake > nitrogen assimilation > nitrate assimilation
